Organism: Nakamurella alba. Proteins placed by automatic annotation (unreviewed entries).

Other members. Genes: GIS00_04775 (A0A7K1FGL8)

Pathway: mycobactin biosynthesis (siderophore biosynthesis) in Nakamurella alba.
